Organism: Homo sapiens

Predicted complexes listed under this subunit:
[this subunit] [hu.MAP2]
ABHD18, [this subunit] [hu.MAP]

Subunit: MGAT5B